UDP-alpha-D-glucuronate biosynthesis in Phtheirospermum japonicum

Class: Nucleotide-sugar biosynthesis. Proteins placed by automatic annotation (unreviewed entries).

Sub-pathway: UDP-alpha-D-glucuronate from UDP-alpha-D-glucose
Step 1 of 1: UDP-glucose 6-dehydrogenase (EC 1.1.1.22). Genes: PHJA_001183500 (A0A830BUD4), PHJA_002287900 (A0A830CR19)
  UDP-alpha-D-glucose + 2 NAD(+) + H2O = UDP-alpha-D-glucuronate + 2 NADH + 3 H(+) [RHEA:23596]
